Organism: Corynebacterium vitaeruminis DSM 20294. Proteins placed by automatic annotation (unreviewed entries).

Sub-pathway: IMP from 5-formamido-1-(5-phospho-D-ribosyl)imidazole-4-carboxamide
Step 1 of 1: IMP cyclohydrolase (EC 3.5.4.10); phosphoribosylaminoimidazolecarboxamide formyltransferase (EC 2.1.2.3). Genes: purH (B843_04440, W5XZ98)
  IMP + H2O = 5-formamido-1-(5-phospho-D-ribosyl)imidazole-4-carboxamide [RHEA:18445]
  (6R)-10-formyltetrahydrofolate + 5-amino-1-(5-phospho-beta-D-ribosyl)imidazole-4-carboxamide = 5-formamido-1-(5-phospho-D-ribosyl)imidazole-4-carboxamide + (6S)-5,6,7,8-tetrahydrofolate [RHEA:22192]

Sub-pathway: N(1)-(5-phospho-D-ribosyl)glycinamide from 5-phospho-alpha-D-ribose 1-diphosphate
Step 1 of 2: amidophosphoribosyltransferase (EC 2.4.2.14). Genes: purF (B843_10850, W5Y3V8)
  5-phospho-beta-D-ribosylamine + L-glutamate + diphosphate = 5-phospho-alpha-D-ribose 1-diphosphate + L-glutamine + H2O [RHEA:14905]
Step 2 of 2: phosphoribosylamine--glycine ligase (EC 6.3.4.13). Genes: purD (B843_10975, W5YAK6)
  5-phospho-beta-D-ribosylamine + glycine + ATP = N(1)-(5-phospho-beta-D-ribosyl)glycinamide + ADP + phosphate + H(+) [RHEA:17453]

Sub-pathway: N(2)-formyl-N(1)-(5-phospho-D-ribosyl)glycinamide from N(1)-(5-phospho-D-ribosyl)glycinamide (10-formyl THF route)
Step 1 of 1: phosphoribosylglycinamide formyltransferase 1 (EC 2.1.2.2). Genes: purN (B843_04435, W5XZ31)
  N(1)-(5-phospho-beta-D-ribosyl)glycinamide + (6R)-10-formyltetrahydrofolate = N(2)-formyl-N(1)-(5-phospho-beta-D-ribosyl)glycinamide + (6S)-5,6,7,8-tetrahydrofolate + H(+) [RHEA:15053]

Sub-pathway: 5-amino-1-(5-phospho-D-ribosyl)imidazole from N(2)-formyl-N(1)-(5-phospho-D-ribosyl)glycinamide
Step 2 of 2: phosphoribosylformylglycinamidine cyclo-ligase (EC 6.3.3.1). Genes: purM (B843_10845, W5Y3R2)
  2-formamido-N(1)-(5-O-phospho-beta-D-ribosyl)acetamidine + ATP = 5-amino-1-(5-phospho-beta-D-ribosyl)imidazole + ADP + phosphate + H(+) [RHEA:23032]

Sub-pathway: 5-amino-1-(5-phospho-D-ribosyl)imidazole-4-carboxylate from 5-amino-1-(5-phospho-D-ribosyl)imidazole (N5-CAIR route)
Step 1 of 2: 5-(carboxyamino)imidazole ribonucleotide synthase (EC 6.3.4.18). Genes: purK (B843_02960, W5Y663)
  5-amino-1-(5-phospho-beta-D-ribosyl)imidazole + hydrogencarbonate + ATP = 5-carboxyamino-1-(5-phospho-D-ribosyl)imidazole + ADP + phosphate + 2 H(+) [RHEA:19317]
Step 2 of 2: 5-(carboxyamino)imidazole ribonucleotide mutase (EC 5.4.99.18). Genes: purE (B843_02965, W5XZ66)
  5-carboxyamino-1-(5-phospho-D-ribosyl)imidazole + H(+) = 5-amino-1-(5-phospho-D-ribosyl)imidazole-4-carboxylate [RHEA:13193]

Sub-pathway: 5-amino-1-(5-phospho-D-ribosyl)imidazole-4-carboxamide from 5-amino-1-(5-phospho-D-ribosyl)imidazole-4-carboxylate
Step 1 of 2: phosphoribosylaminoimidazolesuccinocarboxamide synthase (EC 6.3.2.6). Genes: purC (B843_10950, W5YAK0)
  5-amino-1-(5-phospho-D-ribosyl)imidazole-4-carboxylate + L-aspartate + ATP = (2S)-2-[5-amino-1-(5-phospho-beta-D-ribosyl)imidazole-4-carboxamido]succinate + ADP + phosphate + 2 H(+) [RHEA:22628]
Step 2 of 2: adenylosuccinate lyase (EC 4.3.2.2). Genes: B843_10955 (W5Y3T0)
  (2S)-2-[5-amino-1-(5-phospho-beta-D-ribosyl)imidazole-4-carboxamido]succinate = 5-amino-1-(5-phospho-beta-D-ribosyl)imidazole-4-carboxamide + fumarate [RHEA:23920]
  N(6)-(1,2-dicarboxyethyl)-AMP = fumarate + AMP [RHEA:16853]

Pathway: IMP biosynthesis via de novo pathway (purine metabolism) in Corynebacterium vitaeruminis DSM 20294.
